MapMan bin: Protein homeostasis > ubiquitin-proteasome system > ubiquitin-fold protein conjugation > RUB/NEDD8 conjugation (neddylation) > RUB ligase E3 activities > RUB ligase E3 protein (DCN1)
Species: Olea europaea
Database: MapMan bin assignment (PLAZA 5.0)
Identifier: 19.2.2.3.4.2
Parent bin: Protein homeostasis > ubiquitin-proteasome system > ubiquitin-fold protein conjugation > RUB/NEDD8 conjugation (neddylation) > RUB ligase E3 activities

Genes assigned to this bin (2):
- Oeu044963.4
- Oeu034052.1
